UMP biosynthesis via de novo pathway in Desulfamplus magnetovallimortis

Class: Pyrimidine metabolism. Proteins placed by automatic annotation (unreviewed entries).

Sub-pathway: (S)-dihydroorotate from bicarbonate
Step 1 of 3: carbamoyl-phosphate synthase (glutamine-hydrolyzing) (EC 6.3.5.5); glutaminase (EC 3.5.1.2). Genes: carA (MTBBW1_2360042, A0A1W1HDV3)
  hydrogencarbonate + L-glutamine + 2 ATP + H2O = carbamoyl phosphate + L-glutamate + 2 ADP + phosphate + 2 H(+) [RHEA:18633]
  L-glutamine + H2O = L-glutamate + NH4(+) [RHEA:15889]
Step 1 of 3: carbamoyl-phosphate synthase (glutamine-hydrolyzing) (EC 6.3.5.5); carbamoyl-phosphate synthase (ammonia) (EC 6.3.4.16). Genes: carB (MTBBW1_2360041, A0A1W1HE37)
  hydrogencarbonate + L-glutamine + 2 ATP + H2O = carbamoyl phosphate + L-glutamate + 2 ADP + phosphate + 2 H(+) [RHEA:18633]
  hydrogencarbonate + NH4(+) + 2 ATP = carbamoyl phosphate + 2 ADP + phosphate + 2 H(+) [RHEA:18029]
Step 2 of 3: aspartate carbamoyltransferase (EC 2.1.3.2). Genes: pyrB (MTBBW1_270009, A0A1W1HFA0)
  carbamoyl phosphate + L-aspartate = N-carbamoyl-L-aspartate + phosphate + H(+) [RHEA:20013]
Step 3 of 3: dihydroorotase (EC 3.5.2.3). Genes: pyrC (MTBBW1_270008, A0A1W1HFF1)
  (S)-dihydroorotate + H2O = N-carbamoyl-L-aspartate + H(+) [RHEA:24296]

Sub-pathway: UMP from orotate
Step 1 of 2: orotate phosphoribosyltransferase (EC 2.4.2.10). Genes: pyrE (MTBBW1_630012, A0A1W1HIY4)
  orotidine 5'-phosphate + diphosphate = orotate + 5-phospho-alpha-D-ribose 1-diphosphate [RHEA:10380]
Step 2 of 2: orotidine-5'-phosphate decarboxylase (EC 4.1.1.23). Genes: pyrF (MTBBW1_1110003, A0A1W1H5L3)
  orotidine 5'-phosphate + H(+) = UMP + CO2 [RHEA:11596]

Not placed at a step:
Member. Genes: pyrD (MTBBW1_240006, A0A1W1HE18)
  (S)-dihydroorotate + A = orotate + AH2 [RHEA:18073]
